Phosphatidylglycerol biosynthesis in Vibrio pectenicida

Class: Phospholipid metabolism. Proteins placed by automatic annotation (unreviewed entries).

Sub-pathway: phosphatidylglycerol from CDP-diacylglycerol
Step 2 of 2: phosphatidylglycerophosphatase (EC 3.1.3.27). Genes: EJA03_06965 (A0A3R9EHM3)
  a 1,2-diacyl-sn-glycero-3-phospho-(1'-sn-glycero-3'-phosphate) + H2O = a 1,2-diacyl-sn-glycero-3-phospho-(1'-sn-glycerol) + phosphate [RHEA:33751]
